Organism: Burkholderia puraquae. Proteins placed by automatic annotation (unreviewed entries).

Other members. Genes: B7G54_21800 (A0A1X1PDY5)

Pathway: 4-hydroxyphenylacetate degradation (aromatic compound metabolism) in Burkholderia puraquae.
